A KEGG organism pathway
Organism: Methylocystis iwaonis (Prokaryotes > Bacteria > Alphaproteobacteria > Methylocystis)
Genes are placed on KEGG's reference pathway by orthology. The organism may not use every step.

## Reactions
Succinate + Quinone => Fumarate + Hydroquinone. Quinone + Succinate <=> Hydroquinone + Fumarate (R02164, EC 1.3.5.1). Catalysed by succinate dehydrogenase flavoprotein subunit: sdhA (SS37A_21830); succinate dehydrogenase iron-sulfur subunit: SS37A_21810; succinate dehydrogenase cytochrome b subunit: SS37A_21850; succinate dehydrogenase membrane anchor subunit: sdhD (SS37A_21840).
Ubiquinone + NADH + H+ => Ubiquinol + NAD+. Ubiquinone + NADH + H+ + 4 H+ <=> Ubiquinol + NAD+ + 4 H+ (R11945, EC 7.1.1.2). Catalysed by NADH-quinone oxidoreductase subunit A: nuoA1 (SS37A_23770); NADH-quinone oxidoreductase subunit B: nuoB2 (SS37A_23760); NADH-quinone oxidoreductase subunit C: nuoC (SS37A_23750); NADH-quinone oxidoreductase subunit D: nuoD_1 (SS37A_23740), nuoD_2 (SS37A_24300); NADH-quinone oxidoreductase subunit E: nuoE (SS37A_23730); NADH-quinone oxidoreductase subunit F: SS37A_23710; NADH-quinone oxidoreductase subunit G: SS37A_23700; NADH-quinone oxidoreductase subunit H: nuoH (SS37A_23690); NADH-quinone oxidoreductase subunit I: nuoI (SS37A_23680); NADH-quinone oxidoreductase subunit J: SS37A_23670; NADH-quinone oxidoreductase subunit K: nuoK (SS37A_23660); NADH-quinone oxidoreductase subunit L: nuoL (SS37A_23650); NADH-quinone oxidoreductase subunit M: SS37A_23640; NADH-quinone oxidoreductase subunit N: nuoN (SS37A_23630).

## Other genes on the map
petA (SS37A_15170): ubiquinol-cytochrome c reductase iron-sulfur subunit [K00411; EC 7.1.1.8]
SS37A_15180: hypothetical protein [K00412]
SS37A_15190: hypothetical protein [K00413]
ctaB (SS37A_08020): protoheme IX farnesyltransferase [K02257; EC 2.5.1.141]
SS37A_26030: cytochrome c oxidase subunit IV [K02277; EC 7.1.1.9]
SS37A_08050: cytochrome c oxidase subunit III [K02276; EC 7.1.1.9]
coxP (SS37A_26040): bb3-type cytochrome oxidase subunit IV [K02276; EC 7.1.1.9]
coxO (SS37A_26050): cytochrome-c oxidase [K02276; EC 7.1.1.9]
ctaD (SS37A_08010): cytochrome c oxidase subunit 1 [K02274; EC 7.1.1.9]
coxN (SS37A_26060): alternative cytochrome c oxidase subunit 1 [K02274; EC 7.1.1.9]
SS37A_08000: cytochrome c oxidase subunit 2 [K02275; EC 7.1.1.9]
SS37A_26070: cytochrome-c oxidase [K02275; EC 7.1.1.9]
ctaG (SS37A_08040): cytochrome c oxidase assembly protein CtaG [K02258]
ctaA (SS37A_17390): heme A synthase [K02259; EC 1.17.99.9]
fixN (SS37A_28550): cytochrome c oxidase subunit 1 [K00404; EC 7.1.1.9]
fixO (SS37A_28540): cytochrome c oxidase, cbb3-type subunit II [K00405]
ccoQ (SS37A_28530): cytochrome-c oxidase [K00407]
fixP (SS37A_28520): Cbb3-type cytochrome c oxidase subunit FixP [K00406]
cydA_1 (SS37A_02910): cytochrome bd oxidase subunit I [K00425; EC 7.1.1.7]
cydA_2 (SS37A_34280): cytochrome bd oxidase subunit I [K00425; EC 7.1.1.7]
cioA (SS37A_37320): cyanide insensitive terminal oxidase [K00425; EC 7.1.1.7]
cydB_1 (SS37A_02920): cytochrome D ubiquinol oxidase subunit II [K00426; EC 7.1.1.7]
cydB_2 (SS37A_34290): cytochrome d ubiquinol oxidase subunit II [K00426; EC 7.1.1.7]
cioB (SS37A_37310): cyanide insensitive terminal oxidase [K00426; EC 7.1.1.7]
cycA (SS37A_20230): cytochrome c-550 [K08738]
atpA (SS37A_33930): ATP synthase subunit alpha [K02111; EC 7.1.2.2, 7.2.2.1]
atpD (SS37A_33910): ATP synthase subunit beta [K02112; EC 7.1.2.2, 7.2.2.1]
atpG (SS37A_33920): ATP synthase gamma chain [K02115]
atpH (SS37A_33940): ATP synthase subunit delta [K02113]
atpC (SS37A_33900): ATP synthase epsilon chain [K02114]
atpB (SS37A_07940): ATP synthase subunit a [K02108]
atpF2 (SS37A_07960): ATP synthase subunit b 2 [K02109]
SS37A_07970: hypothetical protein [K02109]
SS37A_07950: hypothetical protein [K02110]
ppa (SS37A_35080): inorganic pyrophosphatase [K01507; EC 3.6.1.1]
ppk (SS37A_16750): polyphosphate kinase [K00937; EC 2.7.4.1]
SS37A_21240: polyphosphate kinase 2 [K22468; EC 2.7.4.34]

This pathway is Oxidative phosphorylation - Methylocystis iwaonis.
KEGG pathway miwa00190
Class: Metabolism > Energy metabolism

## Modules complete in this genome
Cytochrome c oxidase, cbb3-type (M00156)
NADH:quinone oxidoreductase, prokaryotes (M00144)
Succinate dehydrogenase, prokaryotes (M00149)
Cytochrome bc1 complex respiratory unit (M00151)
Cytochrome c oxidase, prokaryotes (M00155)
F-type ATPase, prokaryotes and chloroplasts (M00157)
